A KEGG organism pathway
Organism: Myxococcus virescens (Prokaryotes > Bacteria > Myxococcota > Myxococcus)
Projected from a reference pathway through KEGG orthologs, so not all of it need apply to this organism.
Only part of this genome's gene assignments is listed here.

## Reactions
Cholesterol => Cholest-4-en-3-one. Cholesterol + Oxygen <=> Cholest-4-en-3-one + Hydrogen peroxide (R01459, EC 1.1.3.6). Catalysed by cholesterol oxidase: ACN6A1_17425.

This pathway is Steroid degradation - Myxococcus virescens.
KEGG pathway mvh00984
Class: Metabolism > Xenobiotics biodegradation and metabolism
